Fatty acid beta-oxidation in Chloropsis cyanopogon

Class: Lipid metabolism. Proteins placed by automatic annotation (unreviewed entries).

Member: carnitine O-palmitoyltransferase (EC 2.3.1.21); carnitine O-octanoyltransferase (EC 2.3.1.137). Genes: Cpt2 (CHLCYA_R13339, A0A852ARK6)
  (R)-carnitine + hexadecanoyl-CoA = O-hexadecanoyl-(R)-carnitine + CoA [RHEA:12661]
  octanoyl-CoA + (R)-carnitine = O-octanoyl-(R)-carnitine + CoA [RHEA:17177]
  4,8-dimethylnonanoyl-CoA + (R)-carnitine = O-4,8-dimethylnonanoyl-(R)-carnitine + CoA [RHEA:44860]
  tetradecanoyl-CoA + (R)-carnitine = O-tetradecanoyl-(R)-carnitine + CoA [RHEA:44832]
  eicosanoyl-CoA + (R)-carnitine = O-eicosanoyl-(R)-carnitine + CoA [RHEA:44844]
  (9Z)-tetradecenoyl-CoA + (R)-carnitine = O-(9Z)-tetradecenoyl-(R)-carnitine + CoA [RHEA:44848]
  decanoyl-CoA + (R)-carnitine = O-decanoyl-(R)-carnitine + CoA [RHEA:44828]
  (R)-carnitine + octadecanoyl-CoA = O-octadecanoyl-(R)-carnitine + CoA [RHEA:44840]
  (R)-carnitine + (9Z)-octadecenoyl-CoA = O-(9Z)-octadecenoyl-(R)-carnitine + CoA [RHEA:44856]
  dodecanoyl-CoA + (R)-carnitine = O-dodecanoyl-R-carnitine + CoA [RHEA:40279]
  (5Z)-tetradecenoyl-CoA + (R)-carnitine = O-(5Z)-tetradecenoyl-(R)-carnitine + CoA [RHEA:44852]
Member: enoyl-CoA hydratase (EC 4.2.1.17); long-chain-3-hydroxyacyl-CoA dehydrogenase (EC 1.1.1.211). Genes: Hadha (CHLCYA_R05083, A0A852B253)
  a (3S)-3-hydroxyacyl-CoA = a (2E)-enoyl-CoA + H2O [RHEA:16105]
  a 4-saturated-(3S)-3-hydroxyacyl-CoA = a (3E)-enoyl-CoA + H2O [RHEA:20724]
  (3S)-hydroxyhexadecanoyl-CoA + NAD(+) = 3-oxohexadecanoyl-CoA + NADH + H(+) [RHEA:31159]
  (3S)-hydroxydecanoyl-CoA + NAD(+) = 3-oxodecanoyl-CoA + NADH + H(+) [RHEA:31187]
  (3S)-hydroxyoctanoyl-CoA + NAD(+) = 3-oxooctanoyl-CoA + NADH + H(+) [RHEA:31195]
  (3S)-hydroxyhexadecanoyl-CoA = (2E)-hexadecenoyl-CoA + H2O [RHEA:31163]
  (3S)-hydroxytetradecanoyl-CoA + NAD(+) = 3-oxotetradecanoyl-CoA + NADH + H(+) [RHEA:31167]
  (3S)-3-hydroxydodecanoyl-CoA + NAD(+) = 3-oxododecanoyl-CoA + NADH + H(+) [RHEA:31179]
  (3S)-3-hydroxydodecanoyl-CoA = (2E)-dodecenoyl-CoA + H2O [RHEA:31075]
  (3S)-hydroxyoctanoyl-CoA = (2E)-octenoyl-CoA + H2O [RHEA:31199]
  1'-[1,2-di-(9Z,12Z-octadecadienoyl)-sn-glycero-3-phospho]-3'-[1-(9Z,12Z-octadecadienoyl)-sn-glycero-3-phospho]-glycerol + (9Z)-octadecenoyl-CoA = 1'-[1,2-di-(9Z,12Z-octadecadienoyl)-sn-glycero-3-phospho]-3'-[1-(9Z,12Z-octadecadienoyl)-2-(9Z-octadecenoyl)-sn-glycero-3-phospho]-glycerol + CoA [RHEA:43676]
  a long-chain (3S)-3-hydroxy fatty acyl-CoA + NAD(+) = a long-chain 3-oxo-fatty acyl-CoA + NADH + H(+) [RHEA:52656]
  1'-[1,2-di-(9Z,12Z-octadecadienoyl)-sn-glycero-3-phospho]-3'-[1-(9Z,12Z-octadecadienoyl)-sn-glycero-3-phospho]-glycerol + hexadecanoyl-CoA = 1'-[1,2-di-(9Z,12Z-octadecadienoyl)-sn-glycero-3-phospho]-3'-[1-(9Z,12Z-octadecadienoyl)-2-hexadecanoyl-sn-glycero-3-phospho]-glycerol + CoA [RHEA:43680]
  1'-[1,2-di-(9Z,12Z-octadecadienoyl)-sn-glycero-3-phospho]-3'-[1-(9Z,12Z-octadecadienoyl)-sn-glycero-3-phospho]-glycerol + (9Z,12Z)-octadecadienoyl-CoA = 1',3'-bis-[1,2-di-(9Z,12Z-octadecadienoyl)-sn-glycero-3-phospho]-glycerol + CoA [RHEA:43672]
